Organism: Mus musculus (translated from human by orthology)
Modification: phosphorylation

Substrates and sites (the sources may list a subunit or partner of the modifying enzyme):
Maz: Ser460 [SIGNOR; PMID 10448092]
Mcm2: Ser12 [HPRD, KEA, PhosphoSite, SIGNOR, phosphoELM; PMID 16446360]; Ser27 [HPRD, PhosphoSite, phosphoELM]; Ser40 [HPRD, KEA, PhosphoSite, phosphoELM; PMID 16446360]; Ser41 [HPRD, KEA, PhosphoSite, phosphoELM; PMID 16446360]; Ser53 [HPRD, KEA, PhosphoSite, phosphoELM; PMID 16446360]; Ser108 [HPRD, KEA, PhosphoSite, phosphoELM; PMID 16446360]; Ser139 [HPRD, KEA, PhosphoSite, phosphoELM; PMID 16899510]
Mdc1: Ser298 [HPRD, PhosphoSite, SIGNOR, phosphoELM; PMID 18678890]; Thr300 [HPRD, PhosphoSite, SIGNOR, phosphoELM; PMID 18678890]; Ser313 [HPRD, PhosphoSite, phosphoELM]; Thr315 [HPRD, PhosphoSite, phosphoELM]; Ser385 [HPRD, PhosphoSite, phosphoELM]; Ser442 [HPRD, PhosphoSite, phosphoELM]; Thr444 [HPRD, PhosphoSite, SIGNOR, phosphoELM; PMID 18678890]
Mdm2: Ser258 [PhosphoSite]; Ser266 [PhosphoSite, phosphoELM]
Mecom: Ser728 [PhosphoSite]; Ser1039 [PhosphoSite]
Med17: Ser53 [PhosphoSite]
Mef2c: Ser59 [HPRD, KEA, PhosphoSite, RLIMS-P, SIGNOR, phosphoELM; PMID 8663403]
Mlh1: Ser481 [PhosphoSite]
Mme: Ser6 [HPRD, PhosphoSite, SIGNOR; PMID 20957047]
Mre11: Ser558 [PhosphoSite, SIGNOR; PMID 28436950]; Ser561 [PhosphoSite, SIGNOR; PMID 28436950]; Ser648 [HPRD, PhosphoSite, phosphoELM]; Ser686 [PhosphoSite, SIGNOR; PMID 28436950]
Mrto4: Ser229 [PhosphoSite]; Ser233 [PhosphoSite]
Mus81: Ser87 [PhosphoSite, SIGNOR; PMID 29850896]
Musk: Ser680 [PhosphoSite]; Ser697 [PhosphoSite]
Myb: Ser11 [HPRD, KEA, PhosphoNetworks, PhosphoSite, SIGNOR, phosphoELM; PMID 11313925, 7735324]; Ser12 [HPRD, KEA, PhosphoNetworks, PhosphoSite, SIGNOR, phosphoELM; PMID 11313925, 7735324]
Mybpc3: Ser25 [PhosphoSite]; Thr33 [PhosphoSite]; Ser47 [PhosphoSite]; Thr50 [PhosphoSite]; Ser72 [PhosphoSite]; Ser105 [PhosphoSite]; Ser282 [PhosphoSite]; Ser327 [PhosphoSite]
Myc: Ser249 [PhosphoSite]; Ser250 [PhosphoSite]; Ser252 [PhosphoSite]; Ser347 [PhosphoSite]; Ser348 [PhosphoSite]
Mycn: Ser259 [SIGNOR; PMID 1425701]; Ser261 [HPRD, KEA, PhosphoNetworks, PhosphoSite, SIGNOR, phosphoELM; PMID 1425701]
Myf5: Ser49 [HPRD, KEA, PhosphoSite, SIGNOR, phosphoELM; PMID 9461343]; Ser133 [HPRD, KEA, PhosphoSite, SIGNOR, phosphoELM; PMID 9461343]
Myh10: Ser1952 [PhosphoSite]; Ser1956 [PhosphoSite]; Thr1960 [PhosphoSite]; Ser1975 [PhosphoSite]
Myh2: Ser1922 [PhosphoSite]
Myh9: Ser1916 [PhosphoSite]; Ser1943 [HPRD, PhosphoSite, SIGNOR, phosphoELM; PMID 17567956, 18971378, 21316371, 22123909]
Myl12b: Thr135 [PhosphoSite]
Nasp: Ser483 [PhosphoSite, SIGNOR; PMID 29733298]
Ncapg: Ser965 [PhosphoSite]; Ser967 [PhosphoSite]
Ncf1: Ser208 [KEA, PhosphoSite, phosphoELM; PMID 11485312, 11535139]
Ncl: Ser34 [PhosphoSite]; Ser189 [PhosphoSite]; Ser212 [PhosphoSite]
Ncoa2: Ser469 [HPRD, PhosphoSite]; Ser487 [HPRD, PhosphoSite]; Ser493 [HPRD, PhosphoSite]; Ser499 [HPRD, PhosphoSite]
Ncor1: Ser2449 [PhosphoSite]
Ncor2: Ser2469 [HPRD, PhosphoSite, phosphoELM]
Nefl: Ser473 [PhosphoSite, RLIMS-P; PMID 27503460]
Nfe2l1: Ser497 [PhosphoSite]
Nfkbia: Ser32 [HPRD, KEA, PhosphoSite, RLIMS-P, SIGNOR, phosphoELM; PMID 10398585, 10723127, 12138192, 12403772, 16007147, 7796813, 8601309, 8657102, 9214631, 9721103]; Ser36 [HPRD, KEA, PhosphoNetworks, PhosphoSite, SIGNOR, phosphoELM; PMID 10398585, 10421793, 10783893, 12138192, 12403772, 16007147, 7796813, 8601309, 8657102, 9721103]; Ser283 [HPRD, KEA, PhosphoNetworks, PhosphoSite, RLIMS-P, SIGNOR, phosphoELM; PMID 8622692]; Ser288 [HPRD, KEA, PhosphoNetworks, PhosphoSite, SIGNOR, phosphoELM; PMID 8622692]; Thr291 [HPRD, KEA, PhosphoNetworks, PhosphoSite, SIGNOR, phosphoELM; PMID 10398585, 8622692]; Ser293 [HPRD, KEA, PhosphoSite, RLIMS-P, SIGNOR, phosphoELM; PMID 8622692, 12167702, 8668171]
Nfkbib: Ser313 [HPRD, PhosphoSite]; Ser316 [HPRD, PhosphoSite, phosphoELM]
Nkx2-5: Ser163 [HPRD, PhosphoSite, SIGNOR; PMID 9858576]
Notch1: Ser1901 [PhosphoSite]
Npm1: Ser125 [PhosphoSite]
Nr1h3: Ser196 [PhosphoSite, SIGNOR; PMID 18250151]
Nr4a1: Ser151 [PhosphoSite]; Ser154 [PhosphoSite]
Oaz2: Ser186 [PhosphoSite]
Ocln: Thr402 [PhosphoSite]; Thr403 [HPRD, KEA, PhosphoSite, phosphoELM; PMID 12804768]; Ser407 [HPRD, KEA, PhosphoSite, phosphoELM; PMID 12804768]
Odc1: Ser303 [PhosphoSite]
Otub1: Ser16 [PhosphoSite, SIGNOR, Sparser; PMID 25872870, 34785775]
Otud5: Ser177 [PhosphoSite, SIGNOR; PMID 22245969]
Pacsin1: Ser358 [PhosphoSite]
Pak1: Ser223 [PhosphoSite]
Pam: Thr949 [PhosphoSite]; Ser952 [PhosphoSite]
Pawr: Ser231 [PhosphoSite]
Pax3: Ser205 [PhosphoSite]; Ser209 [PhosphoSite]
Pax7: Ser201 [PhosphoSite]
Pdcd5: Ser119 [HPRD, PhosphoSite, SIGNOR, Sparser, phosphoELM; PMID 19616514, 26077467]
Pdcl: Ser18 [HPRD, PhosphoSite, SIGNOR, phosphoELM; PMID 16717095]; Thr19 [HPRD, PhosphoSite, SIGNOR; PMID 16717095]; Ser20 [HPRD, PhosphoSite, SIGNOR, phosphoELM; PMID 16717095]; Ser25 [HPRD, PhosphoSite, SIGNOR; PMID 16717095]; Ser296 [HPRD, PhosphoSite, phosphoELM]
Pdia6: Ser428 [HPRD, PhosphoSite, phosphoELM]
Pdx1: Thr231 [PhosphoSite]; Ser232 [PhosphoSite]
Pea15: Ser116 [PhosphoSite]
Per2: Ser53 [PhosphoSite]; Ser693 [PhosphoSite]; Ser697 [PhosphoSite]
Pgk1: Ser256 [PhosphoSite]
Pgr: Ser82 [HPRD, KEA, PhosphoNetworks, PhosphoSite, SIGNOR, phosphoELM; PMID 7983041]
Phf8: Ser817 [PhosphoSite, SIGNOR; PMID 33010150]
Pias1: Ser466 [HPRD, PhosphoSite, SIGNOR, phosphoELM; PMID 19217413]; Ser467 [HPRD, PhosphoSite, SIGNOR, phosphoELM; PMID 19217413]; Ser468 [HPRD, PhosphoSite, SIGNOR, phosphoELM; PMID 19217413]
Pik3r1: Ser608 [HPRD, KEA, PhosphoSite, SIGNOR, phosphoELM; PMID 14729945]
Pin4: Ser19 [PhosphoSite, SIGNOR; PMID 12860119]
Pip4k2a: Ser304 [KEA, PhosphoNetworks, PhosphoSite, SIGNOR, phosphoELM; PMID 10508590]
Pkd2: Ser810 [HPRD, KEA, PhosphoNetworks, PhosphoSite, SIGNOR, phosphoELM; PMID 14742446]
Pml: Ser528 [SIGNOR; PMID 16873060]; Ser575 [SIGNOR; PMID 16873060]
Polr2f: Ser2 [HPRD, KEA, PhosphoSite, phosphoELM; PMID 11486042]
Pparg: Ser16 [PhosphoSite]; Ser21 [PhosphoSite]
Ppm1a: Ser375 [KEA, PhosphoSite; PMID 9688543]; Ser377 [KEA, PhosphoSite; PMID 17242355, 9688543]
Ppp1r1b: Ser9 [KEA; PMID 2557337]; Ser42 [KEA]; Ser45 [HPRD, KEA, PhosphoSite, SIGNOR; PMID 2557337]; Ser66 [HPRD, KEA; PMID 2557337]; Ser92 [PhosphoSite]; Ser97 [HPRD, KEA, PhosphoSite, SIGNOR; PMID 2557337]
Ppp1r2: Ser88 [HPRD, KEA, PhosphoSite, SIGNOR, phosphoELM; PMID 18491316, 18669648, 8288648, 15302935]; Ser122 [HPRD, KEA, PhosphoSite, SIGNOR, phosphoELM; PMID 17287340, 18088087, 18212344, 18491316, 19415658, 19651622, 20068231, 20166139, 8288648, 12697755, 15302935, 17081983, 9405437]; Ser123 [HPRD, KEA, PhosphoSite, SIGNOR, phosphoELM; PMID 17287340, 18088087, 18212344, 18491316, 18767875, 19415658, 19651622, 20068231, 20166139, 8288648, 15302935, 17081983, 9405437]
Ppp1r8: Thr161 [HPRD, KEA, SIGNOR, phosphoELM; PMID 9407077]; Ser204 [HPRD, KEA, SIGNOR, phosphoELM; PMID 9407077]
Prpf3: Thr494 [PhosphoSite, RLIMS-P, SIGNOR; PMID 17932117]
Psen2: Ser9 [SIGNOR; PMID 8972483]; Ser19 [HPRD, KEA, PhosphoSite, SIGNOR, phosphoELM; PMID 20068231, 8972483]; Ser327 [SIGNOR; PMID 9558331]; Ser330 [SIGNOR; PMID 9558331]; Ser335 [SIGNOR; PMID 9558331]
Psma3: Ser243 [HPRD, KEA, PhosphoSite, SIGNOR, phosphoELM; PMID 18767875, 19415658, 19651622, 20068231, 8619999, 12376572, 15302935, 17081983]; Ser250 [HPRD, KEA, PhosphoSite, SIGNOR, phosphoELM; PMID 12376572, 15302935, 17081983, 8619999]
Psmd3: Ser6 [PhosphoSite]
Pten: Thr366 [HPRD, KEA, PhosphoSite, SIGNOR, phosphoELM; PMID 12297295, 16107342]; Ser370 [HPRD, KEA, PhosphoNetworks, PhosphoSite, SIGNOR, phosphoELM; PMID 12297295, 11035045, 16107342, 21779440]; Ser380 [HPRD, KEA, PhosphoNetworks, PhosphoSite, SIGNOR, phosphoELM; PMID 10866658, 11035045, 12077256, 21779440]; Thr382 [HPRD, KEA, PhosphoSite, SIGNOR, phosphoELM; PMID 10866658, 11035045, 21779440]; Thr383 [HPRD, PhosphoNetworks, PhosphoSite, RLIMS-P, SIGNOR, phosphoELM; PMID 18723495, 21779440]; Ser385 [HPRD, KEA, PhosphoNetworks, PhosphoSite, SIGNOR, phosphoELM; PMID 11035045, 12077256, 12297295, 15987703, 16107342, 21779440]
Ptges3: Ser113 [HPRD, KEA, PhosphoNetworks, PhosphoSite, RLIMS-P, SIGNOR, phosphoELM; PMID 15040786, 16094384, 17081983, 18088087]; Ser118 [HPRD, KEA, PhosphoSite, SIGNOR, phosphoELM; PMID 15040786, 17081983]
Ptma: Thr8 [HPRD, PhosphoSite, phosphoELM]; Thr13 [HPRD, KEA, PhosphoSite, phosphoELM; PMID 9099694]; Thr14 [HPRD, KEA, phosphoELM; PMID 9099694]
Ptpn1: Ser354 [HPRD, KEA, PhosphoSite, phosphoELM; PMID 18691976, 20068231, 9600099, 93259136]; Ser380 [HPRD, KEA, PhosphoSite, phosphoELM; PMID 9600099, 8491187, 93259136]
Ptprc: Ser843 [KEA; PMID 10066810, 15302935]; Ser847 [KEA; PMID 10066810, 15302935, 9111075]; Ser955 [KEA; PMID 10066810, 15302935]; Ser959 [KEA; PMID 10066810, 15302935, 9111075]; Ser990 [PhosphoSite]; Ser993 [KEA, PhosphoSite; PMID 10066810]; Ser994 [PhosphoSite]; Ser998 [KEA, PhosphoSite; PMID 10066810]; Ser1002 [HPRD, KEA, PhosphoSite, SIGNOR, phosphoELM; PMID 10066810]; Ser1004 [HPRD, PhosphoSite, SIGNOR, phosphoELM; PMID 10066810]; Ser1010 [HPRD, PhosphoSite, SIGNOR, phosphoELM; PMID 10066810]
Ptprcap: Ser153 [PhosphoSite, SIGNOR; PMID 30482149]
Rad1: Ser280 [PhosphoSite]
Rad51: Thr13 [PhosphoSite]
Rad9a: Ser341 [HPRD, PhosphoSite, phosphoELM]; Ser385 [HPRD, PhosphoSite, phosphoELM]
Rangap1: Ser358 [HPRD, KEA, PhosphoSite, SIGNOR, phosphoELM; PMID 16428860, 18669648]
Rela: Ser527 [KEA, PhosphoSite, SIGNOR, Sparser, phosphoELM; PMID 10938077, 27630163]; Ser531 [KEA, PhosphoSite, SIGNOR, Sparser, phosphoELM; PMID 10938077, 27630163]; Ser541 [SIGNOR; PMID 10938077]; Ser545 [HPRD, KEA, SIGNOR; PMID 10938077]
Rgs19: Ser24 [HPRD, KEA, PhosphoSite, SIGNOR, phosphoELM; PMID 10760275, 10993892]; Ser151 [HPRD, KEA, PhosphoSite, phosphoELM; PMID 10993892]
Ric8a: Ser435 [PhosphoSite]; Thr440 [PhosphoSite]; Ser522 [PhosphoSite]; Ser523 [PhosphoSite]; Ser527 [PhosphoSite]
Rigi: Thr771 [PhosphoSite, SIGNOR; PMID 21068236]; Asp855 [SIGNOR; PMID 21068236]
Rnps1: Ser53 [KEA, PhosphoSite, phosphoELM; PMID 15684395]
Rps5: Ser24 [PhosphoSite]; Ser34 [PhosphoSite]
Rps6ka4: Ser324 [PhosphoSite, SIGNOR; PMID 19933278]
Rps6ka5: Ser757 [PhosphoSite]; Ser758 [PhosphoSite, phosphoELM]; Ser759 [PhosphoSite]; Ser761 [PhosphoSite]
Rps6kb1: Ser17 [PhosphoSite]; Ser40 [KEA, PhosphoSite; PMID 7777579]
Rrad: Ser214 [SIGNOR; PMID 9677319]; Ser257 [SIGNOR; PMID 9677319]; Ser273 [HPRD, KEA, PhosphoSite, SIGNOR; PMID 7876254, 9677319]; Ser290 [HPRD, KEA, PhosphoSite, SIGNOR; PMID 9677319]; Ser299 [HPRD, PhosphoSite, SIGNOR; PMID 9677319]
Rrn3: Ser168 [HPRD, PhosphoSite, SIGNOR, phosphoELM; PMID 18559419]; Ser170 [HPRD, PhosphoSite, SIGNOR, phosphoELM; PMID 18559419]
Sat1: Thr10 [HPRD, KEA, phosphoELM; PMID 8954982]; Ser146 [HPRD, KEA, PhosphoSite, SIGNOR, phosphoELM; PMID 8954982]; Ser149 [HPRD, KEA, PhosphoSite, SIGNOR, phosphoELM; PMID 8954982]
Scn2a: Ser1113 [SIGNOR; PMID 19064667]; Ser1124 [SIGNOR; PMID 19064667]; Ser1127 [SIGNOR; PMID 19064667]
Sec63: Ser574 [PhosphoSite, SIGNOR; PMID 23287549]; Ser576 [PhosphoSite, SIGNOR; PMID 23287549]; Ser748 [PhosphoSite, SIGNOR; PMID 23287549]
Septin2: Ser218 [HPRD, PhosphoSite, SIGNOR, phosphoELM; PMID 16857012]
Serpinf1: Ser24 [PhosphoSite]
Set: Ser9 [PhosphoSite, SIGNOR; PMID 23374587]
Sirt1: Ser154 [PhosphoSite]; Ser164 [PhosphoSite]; Ser649 [PhosphoSite, SIGNOR; PMID 19236849]; Ser651 [PhosphoSite, SIGNOR; PMID 19236849]; Ser683 [PhosphoSite]
Slc18a2: Ser514 [HPRD, KEA, PhosphoSite, SIGNOR, phosphoELM; PMID 18088087, 9045708]; Ser516 [HPRD, KEA, PhosphoSite, SIGNOR, phosphoELM; PMID 9045708]
Slc28a2: Ser46 [PhosphoSite]
Slc29a1: Ser254 [PhosphoSite, SIGNOR; PMID 17520485]
Slc3a2: Ser411 [PhosphoSite]; Ser530 [PhosphoSite]; Ser533 [PhosphoSite]
Slc4a1: Ser18 [KEA; PMID 10942405, 1998697, 2065070]; Thr39 [KEA; PMID 1998697]; Thr49 [KEA; PMID 1998697]; Ser50 [KEA; PMID 1998697, 91152059]; Thr54 [KEA; PMID 1998697]
Slc9a5: Ser712 [PhosphoSite, SIGNOR; PMID 21296876]
Slitrk1: Ser695 [PhosphoSite]
Slk: Ser347 [KEA, PhosphoSite, SIGNOR; PMID 16837460]; Ser348 [KEA, PhosphoSite, SIGNOR; PMID 16837460]
Smc3: Ser1067 [HPRD, PhosphoSite, SIGNOR, phosphoELM; PMID 18442975]
Snai1: Ser11 [SIGNOR; PMID 19923321]; Ser92 [HPRD, PhosphoSite, SIGNOR, phosphoELM; PMID 19923321]
Snca: Ser129 [HPRD, KEA, NCI-PID, PhosphoSite, SIGNOR, phosphoELM; PMID 10617630, 10852916, 11813001, 14645218]
Sp1: Thr581 [SIGNOR; PMID 9153193]
Spi1: Ser148 [PhosphoSite]
Spib: Ser37 [HPRD, KEA, SIGNOR, phosphoELM; PMID 10618498]; Ser130 [HPRD, KEA, SIGNOR, phosphoELM; PMID 10618498]; Ser134 [SIGNOR; PMID 10618498]; Ser144 [HPRD, KEA, SIGNOR, phosphoELM; PMID 10618498]; Ser148 [HPRD, KEA, SIGNOR, phosphoELM; PMID 10618498]; Ser149 [SIGNOR; PMID 10618498]; Ser151 [SIGNOR; PMID 10618498]
Sptan1: Ser1302 [PhosphoSite]
Sptbn1: Ser2110 [HPRD, KEA, PhosphoSite, SIGNOR; PMID 17088250, 20068231]; Thr2158 [HPRD, KEA, PhosphoSite, SIGNOR, phosphoELM; PMID 17088250, 18669648, 20068231, 20166139]
Sqstm1: Ser405 [PhosphoSite]
Srf: Ser73 [SIGNOR; PMID 2046671]; Ser75 [SIGNOR; PMID 2046671]; Ser79 [HPRD, KEA, PhosphoNetworks, PhosphoSite, RLIMS-P, SIGNOR, phosphoELM; PMID 1740119, 18669648, 2046671, 1547771, 92191991]; Ser81 [HPRD, PhosphoNetworks, PhosphoSite, SIGNOR, phosphoELM; PMID 2046671]
Srpk1: Ser51 [HPRD, KEA, PhosphoNetworks, PhosphoSite, phosphoELM; PMID 12565829, 17081983]; Ser222 [KEA, phosphoELM; PMID 12565829, 17081983]
Ssrp1: Ser510 [HPRD, KEA, PhosphoNetworks, PhosphoSite, SIGNOR, phosphoELM; PMID 15659405]; Ser657 [HPRD, KEA, PhosphoSite, SIGNOR, phosphoELM; PMID 15659405, 17287340, 19007248, 20068231]; Ser688 [HPRD, KEA, PhosphoNetworks, PhosphoSite, SIGNOR, phosphoELM; PMID 15659405]
Stard10: Ser284 [HPRD, PhosphoSite, SIGNOR, phosphoELM; PMID 17561512]
Stard3nl: Ser96 [KEA; PMID 12393907]; Ser210 [KEA; PMID 12393907]
Stat1: Ser727 [HPRD, PhosphoSite, phosphoELM]
Stc2: Ser289 [KEA, PhosphoNetworks, PhosphoSite, phosphoELM; PMID 10947959]
Stip1: Ser189 [KEA, PhosphoSite; PMID 11154072]
Stmn1: Ser16 [HPRD, KEA, PhosphoSite, phosphoELM; PMID 16964243, 17287340, 17693683, 17924679, 18212344, 18452278, 18669648, 18767875, 19413330, 19415658, 19651622, 19664994, 19664995, 20068231, 8002936, 8376365, 10913145, 17081983, 7925472, 8245003, 94064639]; Ser63 [HPRD, KEA, PhosphoSite, phosphoELM; PMID 17287340, 17924679, 18212344, 18669648, 18767875, 19651622, 20068231, 8002936, 8376365, 10913145, 11415983, 17081983]
Stx1a: Ser14 [HPRD, KEA, PhosphoSite, SIGNOR, Sparser, phosphoELM; PMID 10844023, 18510355, 9930733, 15822905, 11846792, 32852799]
Stx1b: Ser14 [PhosphoSite]
Sub1: Ser9 [HPRD, KEA, PhosphoSite; PMID 7809103]; Ser10 [HPRD, KEA, PhosphoSite; PMID 7809103]; Ser11 [PhosphoSite, phosphoELM]; Ser12 [HPRD, KEA, PhosphoSite, phosphoELM; PMID 18669648, 20068231, 7809103]; Ser13 [HPRD, KEA, PhosphoSite, phosphoELM; PMID 18669648, 20068231, 7809103]; Ser15 [HPRD, KEA, PhosphoSite, phosphoELM; PMID 18669648, 20068231, 7809103]; Ser17 [HPRD, KEA, PhosphoSite, phosphoELM; PMID 18669648, 19651622, 20068231, 7809103]; Ser19 [HPRD, KEA, PhosphoSite, phosphoELM; PMID 18669648, 19651622, 20068231, 7809103]
Syt1: Thr112 [PhosphoSite]
Tagln: Thr139 [PhosphoSite]
Tardbp: Ser379 [PhosphoSite]; Ser409 [PhosphoSite]; Ser410 [PhosphoSite]
Tcf7l2: Ser58 [SIGNOR; PMID 11711551]; Ser59 [SIGNOR; PMID 11711551]; Ser60 [SIGNOR; PMID 11711551]
Telo2: Ser486 [PhosphoSite]; Ser488 [PhosphoSite, SIGNOR; PMID 20864032, 23263282]; Ser492 [PhosphoSite, SIGNOR; PMID 20864032, 23263282]
Terf1: Thr109 [SIGNOR; PMID 18347021]
Tfap2a: Ser429 [SIGNOR; PMID 21777522]
Tfpi: Ser30 [KEA, PhosphoNetworks, PhosphoSite, phosphoELM; PMID 2122883]
Tinf2: Ser380 [PhosphoSite]
Tle1: Ser237 [KEA, PhosphoNetworks, PhosphoSite, SIGNOR, phosphoELM; PMID 15367661]; Ser251 [SIGNOR; PMID 22354967]; Ser254 [PhosphoSite, SIGNOR; PMID 22354967]
Tnf: Ser2 [HPRD, KEA, phosphoELM; PMID 8597870]
Tnfaip1: Ser278 [HPRD, PhosphoSite, phosphoELM]; Ser280 [HPRD, PhosphoSite, SIGNOR, phosphoELM; PMID 19851886]
Top1: Ser10 [HPRD, PhosphoSite, SIGNOR, phosphoELM; PMID 18408216]; Ser508 [PhosphoSite]
Top2a: Asp1339 [SIGNOR; PMID 9804834]; Ser1373 [HPRD, KEA, PhosphoNetworks, PhosphoSite, SIGNOR, phosphoELM; PMID 16964243, 17287340, 18452278, 18669648, 18691976, 18767875, 19007248, 19651622, 19664994, 19664995, 19691289, 20058876, 20068231, 7961967, 15302935, 17081983, 9761967]; Ser1379 [HPRD, KEA, PhosphoNetworks, PhosphoSite, SIGNOR, phosphoELM; PMID 16964243, 17287340, 18452278, 18669648, 18691976, 18767875, 19007248, 19651622, 19664994, 19664995, 19691289, 20058876, 20068231, 7961967, 15302935, 17081983, 9761967]; Ser1465 [HPRD, KEA, PhosphoSite, phosphoELM; PMID 10942766, 18452278, 18669648, 19651622, 19691289, 20068231]; Ser1521 [HPRD, KEA, PhosphoNetworks, PhosphoSite, SIGNOR, phosphoELM; PMID 16565220, 16964243, 18452278, 18669648, 19007248, 19651622, 20068231, 7961967, 17081983, 9761967, 19098900]
Tp53: Ser7 [PhosphoSite]; Ser9 [PhosphoSite]; Thr21 [HPRD, KEA, PhosphoSite, phosphoELM; PMID 10747897, 10951572, 11709713, 11883897, 10606744, 10673501, 11551930]; Ser152 [HPRD, KEA, PhosphoSite, SIGNOR; PMID 12628923]; Ser389 [HPRD, KEA, PhosphoSite, RLIMS-P, SIGNOR, phosphoELM; PMID 10348343, 10747897, 10884347, 19413330, 1088347, 16083285, 16552184, 9315650, 7936649]
Tpm1: Ser283 [PhosphoSite]
Tti1: Ser823 [PhosphoSite, SIGNOR; PMID 23263282]
Tubb3: Ser444 [PhosphoSite]
Twist1: Ser18 [PhosphoSite, SIGNOR; PMID 21559372]; Ser20 [PhosphoSite, SIGNOR; PMID 21559372]
Uba1: Ser13 [HPRD, KEA, PhosphoSite, phosphoELM; PMID 8663123]
Ube2r2: Ser233 [HPRD, KEA, PhosphoNetworks, PhosphoSite, SIGNOR, phosphoELM; PMID 12037680, 18669648]
Uimc1: Ser44 [PhosphoSite]; Ser46 [PhosphoSite]
Usp7: Ser19 [PhosphoSite, SIGNOR; PMID 22361354]
Vamp4: Ser30 [HPRD, KEA, PhosphoSite, SIGNOR, phosphoELM; PMID 14608369, 15345747, 18452278, 18578522, 18669648, 18691976, 19651622, 19664994, 20058876, 20068231, 20166139, 17081983]
Vdr: Ser260 [HPRD, PhosphoSite, phosphoELM]
Vhl: Ser34 [PhosphoSite]; Ser38 [PhosphoSite]
Vps72: Ser41 [KEA, phosphoELM; PMID 7702631]; Ser51 [KEA, phosphoELM; PMID 7702631]; Ser59 [KEA, phosphoELM; PMID 7702631]; Ser71 [KEA, phosphoELM; PMID 7702631]
Vtn: Thr69 [HPRD, KEA, PhosphoNetworks, PhosphoSite, SIGNOR, phosphoELM; PMID 9733784]
Was: Tyr293 [KEA; PMID 10068673, 12235133, 12769846, 12769847, 15592455, 9742969]; Ser501 [HPRD, KEA, PhosphoNetworks, PhosphoSite, SIGNOR, phosphoELM; PMID 12769847, 18088087]; Ser502 [HPRD, KEA, PhosphoNetworks, PhosphoSite, SIGNOR, phosphoELM; PMID 12769847, 18088087]
Wasf2: Ser481 [HPRD, PhosphoSite, SIGNOR; PMID 19012317]; Ser483 [HPRD, PhosphoSite, SIGNOR; PMID 19012317]; Ser487 [HPRD, PhosphoSite, SIGNOR; PMID 19012317]; Ser488 [HPRD, PhosphoSite]; Ser496 [PhosphoSite, SIGNOR; PMID 19012317]
Wasl: Ser480 [PhosphoSite]; Ser481 [PhosphoSite]
Wee1: Ser121 [KEA, PhosphoSite, SIGNOR, phosphoELM; PMID 16085715]; Thr187 [KEA; PMID 16964243]; Thr190 [KEA; PMID 16964243]; Ser193 [KEA; PMID 16964243]
Xk: Ser383 [KEA, phosphoELM; PMID 9647734]
Xpc: Ser93 [PhosphoSite, SIGNOR; PMID 29660033]
Xrcc1: Ser408 [PhosphoNetworks, PhosphoSite]; Ser409 [PhosphoNetworks, PhosphoSite]; Ser410 [PhosphoNetworks, PhosphoSite]; Ser416 [PhosphoSite]; Ser418 [PhosphoSite]; Ser474 [SIGNOR; PMID 15066279]; Ser484 [HPRD, KEA, PhosphoNetworks, PhosphoSite, SIGNOR, phosphoELM; PMID 15066279, 18452278, 20471329]; Thr487 [HPRD, KEA, PhosphoNetworks, PhosphoSite, SIGNOR, phosphoELM; PMID 15066279, 20471329]; Ser517 [HPRD, KEA, PhosphoNetworks, PhosphoSite, SIGNOR, phosphoELM; PMID 15066279, 15367657, 20471329]; Thr518 [HPRD, KEA, PhosphoNetworks, PhosphoSite, SIGNOR, phosphoELM; PMID 15066279, 18452278, 15367657, 20471329]; Thr522 [SIGNOR; PMID 20471329]; Ser524 [KEA, PhosphoNetworks, PhosphoSite, phosphoELM; PMID 15066279]
Xrcc4: Thr231 [PhosphoSite]
Ywhag: Ser235 [PhosphoSite]
Ywhaq: Ser232 [PhosphoSite, SIGNOR; PMID 25862939]
Yy1: Ser120 [HPRD, PhosphoSite, SIGNOR, phosphoELM; PMID 23226345]
Zc3h8: Thr33 [PhosphoSite]

Enzyme: Csnk2a1 (part 2 of 2)
Protein name: Casein kinase II subunit alpha